Organism: Daphnia longispina. Proteins placed by automatic annotation (unreviewed entries).

Sub-pathway: UDP-alpha-D-glucuronate from UDP-alpha-D-glucose
Step 1 of 1: UDP-glucose 6-dehydrogenase (EC 1.1.1.22). Genes: EOG090X03RJ (A0A4Y7M3I0)
  UDP-alpha-D-glucose + 2 NAD(+) + H2O = UDP-alpha-D-glucuronate + 2 NADH + 3 H(+) [RHEA:23596]

Pathway: UDP-alpha-D-glucuronate biosynthesis (nucleotide-sugar biosynthesis) in Daphnia longispina.
